MapMan bin: Cell cycle organisation > DNA replication > elongation > single-stranded-DNA binding RPA complex > component RPA2
Species: Prasinoderma coloniale
Database: MapMan bin assignment (PLAZA 5.0)
Identifier: 13.2.3.5.2
Parent bin: Cell cycle organisation > DNA replication > elongation > single-stranded-DNA binding RPA complex

Genes assigned to this bin (1):
- PRCOL_00000113
